Organism: Daucus carota
Source: MapMan bin assignment (PLAZA 5.0)

Genes assigned to this bin (1):
- DCAR_032488

MapMan bin: Photosynthesis > photophosphorylation > chlororespiration > NADH dehydrogenase-like (NDH) complex > subcomplex A > component NdhK
Identifier: 1.1.8.1.2.4
Parent bin: Photosynthesis > photophosphorylation > chlororespiration > NADH dehydrogenase-like (NDH) complex > subcomplex A
